RNA processing > RNA 3'-end processing > mRNA polyadenylation > Cleavage Factor II (CF-IIm) complex > component Clp1
Anthoceros agrestis, MapMan bin assignment (PLAZA 5.0)

Identifier: 16.3.1.5.1
Parent bin: RNA processing > RNA 3'-end processing > mRNA polyadenylation > Cleavage Factor II (CF-IIm) complex

Genes assigned to this bin (1):
- AagrBONN_evm.TU.Sc2ySwM_344.3939
